A KEGG organism pathway
Organism: Amycolatopsis keratiniphila (Prokaryotes > Bacteria > Actinomycetota > Amycolatopsis)
Derived from the reference map by orthology, which does not show that the pathway is active here.

Reaction sequence 1
Step 1: beta-D-Glucose 6-phosphate => D-Glucono-1,5-lactone 6-phosphate. beta-D-Glucose 6-phosphate + NADP+ <=> D-Glucono-1,5-lactone 6-phosphate + NADPH + H+ (R02736, EC 1.1.1.363, 1.1.1.49). Catalysed by glucose-6-phosphate 1-dehydrogenase: zwf (AORI_2793). Alternatively: beta-D-Glucose 6-phosphate + NAD+ <=> D-Glucono-1,5-lactone 6-phosphate + NADH + H+ (R10907, EC 1.1.1.363). Catalysed by glucose-6-phosphate 1-dehydrogenase: zwf.
Step 2: D-Glucono-1,5-lactone 6-phosphate => 6-Phospho-D-gluconate. D-Glucono-1,5-lactone 6-phosphate + H2O <=> 6-Phospho-D-gluconate (R02035, EC 3.1.1.31). Catalysed by 6-phosphogluconolactonase: devB (AORI_2791); 6-phosphogluconolactonase: pgl (AORI_3662), AORI_5081.
Step 3: 6-Phospho-D-gluconate => D-Ribulose 5-phosphate. 6-Phospho-D-gluconate + NADP+ <=> D-Ribulose 5-phosphate + CO2 + NADPH + H+ (R01528, EC 1.1.1.44). Catalysed by 6-phosphogluconate dehydrogenase: gnd (AORI_0003), gnd (AORI_0412). Alternatively: 6-Phospho-D-gluconate + NAD+ <=> D-Ribulose 5-phosphate + CO2 + NADH + H+ (R10221, EC 1.1.1.343). Catalysed by 6-phosphogluconate dehydrogenase: gnd.
Step 4: D-Ribulose 5-phosphate <=> D-Xylulose 5-phosphate (R01529, EC 5.1.3.1). Catalysed by ribulose-phosphate 3-epimerase: rpe (AORI_2761).
Step 5: From the product of step 3: D-Ribulose 5-phosphate <=> D-Ribose 5-phosphate. D-Ribose 5-phosphate <=> D-Ribulose 5-phosphate (R01056, EC 5.3.1.6). Catalysed by ribose 5-phosphate isomerase B: rpiB (AORI_1928), rpiB (AORI_7455), rpiB (AORI_6417).
Step 6: D-Ribose 5-phosphate + D-Xylulose 5-phosphate <=> Sedoheptulose 7-phosphate + D-Glyceraldehyde 3-phosphate. Sedoheptulose 7-phosphate + D-Glyceraldehyde 3-phosphate <=> D-Ribose 5-phosphate + D-Xylulose 5-phosphate (R01641, EC 2.2.1.1). Catalysed by transketolase: tktA (AORI_5659), tktA (AORI_5660), tktA (AORI_2796).
Step 7: Sedoheptulose 7-phosphate + D-Glyceraldehyde 3-phosphate <=> D-Erythrose 4-phosphate + D-Fructose 6-phosphate (R08575, EC 2.2.1.2). Catalysed by transaldolase: talA (AORI_2795).
Step 8: D-Erythrose 4-phosphate + D-Xylulose 5-phosphate <=> D-Fructose 6-phosphate + D-Glyceraldehyde 3-phosphate. D-Fructose 6-phosphate + D-Glyceraldehyde 3-phosphate <=> D-Erythrose 4-phosphate + D-Xylulose 5-phosphate (R01067, EC 2.2.1.1). Catalysed by transketolase: tktA.
Step 9: D-Fructose 6-phosphate <=> alpha-D-Glucose 6-phosphate. alpha-D-Glucose 6-phosphate <=> D-Fructose 6-phosphate (R13199, EC 5.3.1.9). Catalysed by glucose-6-phosphate isomerase: pgi (AORI_2794).
Step 10: alpha-D-Glucose 6-phosphate <=> beta-D-Glucose 6-phosphate (R02739, EC 5.3.1.9). Catalysed by glucose-6-phosphate isomerase: pgi.

Reaction sequence 2
Step 1: beta-D-Glucose 6-phosphate => D-Glucono-1,5-lactone 6-phosphate. Reaction R02736 (zwf), as in step 1 of reaction sequence 1.
Step 2: D-Glucono-1,5-lactone 6-phosphate => 6-Phospho-D-gluconate. Reaction R02035 (devB, pgl, AORI_5081), as in step 2 of reaction sequence 1.
Step 3: 6-Phospho-D-gluconate => 2-Dehydro-3-deoxy-6-phospho-D-gluconate. 6-Phospho-D-gluconate <=> 2-Dehydro-3-deoxy-6-phospho-D-gluconate + H2O (R02036, EC 4.2.1.12). Catalysed by phosphogluconate dehydratase: edd (AORI_2335).
Step 4: 2-Dehydro-3-deoxy-6-phospho-D-gluconate <=> D-Glyceraldehyde 3-phosphate + Pyruvate (R05605, EC 4.1.2.14). Catalysed by 2-dehydro-3-deoxyphosphogluconate aldolase / (4S)-4-hydroxy-2-oxoglutarate aldolase: eda (AORI_6500), eda (AORI_2334).

Reaction sequence 3 (genes listed for only part of it)
Step 1: D-Ribulose 5-phosphate + Formaldehyde <=> D-arabino-Hex-3-ulose 6-phosphate. Reaction R05338. No gene is listed for this step.
Step 2: D-arabino-Hex-3-ulose 6-phosphate <=> D-Fructose 6-phosphate. Reaction R05339. No gene is listed for this step.
Step 3: D-Fructose 6-phosphate => D-Fructose 1,6-bisphosphate. ATP + D-Fructose 6-phosphate <=> ADP + D-Fructose 1,6-bisphosphate (R00756, EC 2.7.1.11). Catalysed by ATP-dependent phosphofructokinase / diphosphate-dependent phosphofructokinase: pfk (AORI_2423).
Step 4: D-Fructose 1,6-bisphosphate <=> D-Glyceraldehyde 3-phosphate. D-Fructose 1,6-bisphosphate <=> Glycerone phosphate + D-Glyceraldehyde 3-phosphate (R01068, EC 4.1.2.13). Catalysed by fructose-bisphosphate aldolase, class II: fbaA (AORI_7850), fbaA (AORI_5186).

Further reactions
* D-Ribose 5-phosphate <=> 5-Phospho-alpha-D-ribose 1-diphosphate. ATP + D-Ribose 5-phosphate <=> AMP + 5-Phospho-alpha-D-ribose 1-diphosphate (R01049, EC 2.7.6.1). Catalysed by ribose-phosphate pyrophosphokinase: prsA (AORI_0073), prsA (AORI_7026).
* 2-Dehydro-3-deoxy-D-gluconate => 2-Dehydro-3-deoxy-6-phospho-D-gluconate. ATP + 2-Dehydro-3-deoxy-D-gluconate <=> ADP + 2-Dehydro-3-deoxy-6-phospho-D-gluconate (R01541, EC 2.7.1.45). Catalysed by 2-dehydro-3-deoxygluconokinase: kdgK (AORI_5077).
* D-Xylulose 5-phosphate => D-Glyceraldehyde 3-phosphate. D-Xylulose 5-phosphate + Orthophosphate <=> Acetyl phosphate + D-Glyceraldehyde 3-phosphate + H2O (R01621, EC 4.1.2.9). Catalysed by xylulose-5-phosphate/fructose-6-phosphate phosphoketolase: AORI_2981, AORI_4633.
* D-Fructose 6-phosphate <=> D-Fructose 1,6-bisphosphate. Diphosphate + D-Fructose 6-phosphate <=> Orthophosphate + D-Fructose 1,6-bisphosphate (R00764, EC 2.7.1.90). Catalysed by ATP-dependent phosphofructokinase / diphosphate-dependent phosphofructokinase: pfk.
* D-Fructose 1,6-bisphosphate => D-Fructose 6-phosphate. D-Fructose 1,6-bisphosphate + H2O <=> D-Fructose 6-phosphate + Orthophosphate (R00762, EC 3.1.3.11). Catalysed by fructose-1,6-bisphosphatase II: glpX (AORI_6881).
* alpha-D-Glucose 6-phosphate <=> beta-D-Fructose 6-phosphate (R02740, EC 5.3.1.9). Catalysed by glucose-6-phosphate isomerase: pgi.
* D-Gluconic acid => 6-Phospho-D-gluconate. ATP + D-Gluconic acid <=> ADP + 6-Phospho-D-gluconate (R01737, EC 2.7.1.12). Catalysed by gluconokinase: gntK (AORI_1157).
* D-Glucono-1,5-lactone => D-Gluconic acid. D-Glucono-1,5-lactone + H2O <=> D-Gluconic acid (R01519, EC 3.1.1.17). Catalysed by gluconolactonase: AORI_5675.
* D-Ribose <=> D-Ribose 5-phosphate. ATP + D-Ribose <=> ADP + D-Ribose 5-phosphate (R01051, EC 2.7.1.15). Catalysed by ribokinase: rbsK (AORI_5311), rbsK (AORI_8075), AORI_7873.
* 2-Deoxy-D-ribose 5-phosphate <=> D-Glyceraldehyde 3-phosphate. 2-Deoxy-D-ribose 5-phosphate <=> D-Glyceraldehyde 3-phosphate + Acetaldehyde (R01066, EC 4.1.2.4). Catalysed by deoxyribose-phosphate aldolase: deoC (AORI_0885).
* Deoxyribose <=> 2-Deoxy-D-ribose 5-phosphate. 2-Deoxy-D-ribose 5-phosphate + ADP <=> Deoxyribose + ATP (R02750, EC 2.7.1.15). Catalysed by ribokinase: rbsK, AORI_7873.

Name of this pathway: Pentose phosphate pathway - Amycolatopsis keratiniphila
KEGG pathway aoi00030
Class: Metabolism > Carbohydrate metabolism

Modules complete in this genome
* Pentose phosphate pathway (Pentose phosphate cycle) (M00004)
* PRPP biosynthesis, ribose-5P => PRPP (M00005)
* Pentose phosphate pathway, oxidative phase, glucose-6P => ribulose-5P (M00006)
* Pentose phosphate pathway, non-oxidative phase, fructose-6P => ribose-5P (M00007)
* Entner-Doudoroff pathway, glucose-6P => glyceraldehyde-3P + pyruvate (M00008)
